A KEGG organism pathway
Organism: Streptococcus oriscaviae (Prokaryotes > Bacteria > Bacilli > Streptococcus)
Genes are placed on KEGG's reference pathway by orthology. The organism may not use every step.

[Reactions]
  D-Fructose 6-phosphate <=> D-Mannose 6-phosphate. D-Mannose 6-phosphate <=> D-Fructose 6-phosphate (R00772, EC 5.3.1.8). Catalysed by mannose-6-phosphate isomerase: manA (INT76_08490).
  D-Fructose => D-Fructose 6-phosphate. ATP + D-Fructose <=> ADP + D-Fructose 6-phosphate (R00760, EC 2.7.1.4). Catalysed by fructokinase: INT76_08485.
  D-Fructose 6-phosphate => D-Fructose 1,6-bisphosphate. ATP + D-Fructose 6-phosphate <=> ADP + D-Fructose 1,6-bisphosphate (R00756, EC 2.7.1.11). Catalysed by 6-phosphofructokinase 1: pfkA (INT76_00850).
  D-Fructose 1,6-bisphosphate => D-Fructose 6-phosphate. D-Fructose 1,6-bisphosphate + H2O <=> D-Fructose 6-phosphate + Orthophosphate (R00762, EC 3.1.3.11). Catalysed by fructose-1,6-bisphosphatase III: INT76_05725.
  D-Fructose 1,6-bisphosphate <=> D-Glyceraldehyde 3-phosphate. D-Fructose 1,6-bisphosphate <=> Glycerone phosphate + D-Glyceraldehyde 3-phosphate (R01068, EC 4.1.2.13). Catalysed by fructose-bisphosphate aldolase, class II: INT76_05595.
  D-Glyceraldehyde 3-phosphate <=> Glycerone phosphate (R01015, EC 5.3.1.1). Catalysed by triosephosphate isomerase (TIM): INT76_10800.
  D-Fructose 1-phosphate <=> Glycerone phosphate + D-Glyceraldehyde (R02568, EC 4.1.2.13). Catalysed by fructose-bisphosphate aldolase, class II: INT76_05595.
  D-Fructose 1-phosphate => D-Fructose 1,6-bisphosphate. ATP + D-Fructose 1-phosphate <=> ADP + D-Fructose 1,6-bisphosphate (R13203, EC 2.7.1.56). Catalysed by 1-phosphofructokinase: pfkB (INT76_01350).
  D-Fructose => D-Fructose 1-phosphate. Protein N(pi)-phospho-L-histidine + D-Fructose <=> Protein histidine + D-Fructose 1-phosphate (R03232, EC 2.7.1.202). Catalysed by fructose PTS system EIIBC or EIIC component: INT76_01355.
  D-Mannose => D-Mannose 6-phosphate. Protein N(pi)-phospho-L-histidine + D-Mannose <=> Protein histidine + D-Mannose 6-phosphate (R02630, EC 2.7.1.191). Catalysed by mannose PTS system EIIA component: INT76_09935; mannose PTS system EIIAB component: INT76_05025; mannose PTS system EIIC component: INT76_05030, INT76_09925; mannose PTS system EIID component: INT76_05035, INT76_09930.
  L-Rhamnose <=> L-Rhamnulose (R02437, EC 5.3.1.14). Catalysed by L-rhamnose isomerase: rhaA (INT76_09455).
  L-Rhamnulose => L-Rhamnulose 1-phosphate. ATP + L-Rhamnulose <=> ADP + L-Rhamnulose 1-phosphate (R03014, EC 2.7.1.5). Catalysed by rhamnulokinase: rhaB (INT76_09450).
  L-Rhamnulose 1-phosphate => (S)-Lactaldehyde + Glycerone phosphate. L-Rhamnulose 1-phosphate <=> Glycerone phosphate + (S)-Lactaldehyde (R02263, EC 4.1.2.19). Catalysed by rhamnulose-1-phosphate aldolase: rhaD (INT76_09460).
  D-Sorbitol => Sorbitol 6-phosphate. Protein N(pi)-phospho-L-histidine + D-Sorbitol <=> Protein histidine + Sorbitol 6-phosphate (R05820, EC 2.7.1.198). Catalysed by glucitol/sorbitol PTS system EIIA component: INT76_08105; glucitol/sorbitol PTS system EIIB component: INT76_08100; glucitol/sorbitol PTS system EIIC component: srlA (INT76_08095).
  Sorbitol 6-phosphate <=> D-Fructose 6-phosphate. Sorbitol 6-phosphate + NAD+ <=> D-Fructose 6-phosphate + NADH + H+ (R07133, EC 1.1.1.140). Catalysed by sorbitol-6-phosphate 2-dehydrogenase: INT76_08080.
  D-Mannitol 1-phosphate <=> D-Fructose 6-phosphate. D-Mannitol 1-phosphate + NAD+ <=> D-Fructose 6-phosphate + NADH + H+ (R00758, EC 1.1.1.17). Catalysed by mannitol-1-phosphate 5-dehydrogenase: INT76_03925.
  Mannitol => D-Mannitol 1-phosphate. Protein N(pi)-phospho-L-histidine + Mannitol <=> Protein histidine + D-Mannitol 1-phosphate (R02704, EC 2.7.1.197). Catalysed by mannitol PTS system EIIA component: INT76_03930; mannitol PTS system EIICBA or EIICB component: INT76_03940.

Name of this pathway: Fructose and mannose metabolism - Streptococcus oriscaviae
KEGG pathway sos00051
Class: Metabolism > Carbohydrate metabolism
